Pathway: ABC transporters - Rhizobium sullae
KEGG pathway rsul02010
Organism: Rhizobium sullae (Prokaryotes > Bacteria > Alphaproteobacteria > Rhizobium)
Genes are placed on KEGG's reference pathway by orthology. The organism may not use every step.
Class: Environmental Information Processing > Membrane transport

Interactions and regulation (reference wiring, genes placed by orthology):
  Key: -> activation, -| inhibition, => induced expression, =| repressed expression, --- binding, -+- dissociation, ..> indirect effect, -/- lost interaction, ... state change.
  Sulfate/Thiosulfate is linked to the complex of N2599_24215 [cysA] + cysW + cysT (relation type not given)
  Orthophosphate is linked to the complex of pstB + pstA + pstC + N2599_00705 [pstS] (relation type not given)
  Nitrate/Nitrite/Cyanate is linked to the complex of N2599_27885 [nrtC] + ntrB + N2599_27875 [nrtA] (relation type not given)
  Orthophosphoric monoester is linked to the complex of phnC + phnE + phnD (relation type not given)
  Taurine is linked to the complex of N2599_22930 [tauB] + N2599_22925 [tauC] + tauA (relation type not given)
  Alkanesulfonate is linked to the complex of N2599_06930 [ssuB] group (N2599_06930 [ssuB], N2599_07275 [ssuB], N2599_32420 [ssuB], N2599_35855 [ssuB]) + N2599_06925 [ssuC]/N2599_07270 [ssuC]/N2599_32425 [ssuC] + N2599_06935 [ssuA]/N2599_07260 [ssuA]/N2599_32415 [ssuA] (relation type not given)
  L-Glutamate/L-Aspartate is linked to N2599_22410 [gltL] (relation type not given)
  Octopine/Nopaline is linked to the complex of N2599_22575 [occP] + N2599_22585 [occQ] + N2599_22580 [occM] + N2599_22570 [occT]/N2599_22590 [occT] (relation type not given)
  Spermidine/Putrescine is linked to the complex of N2599_15845 [potA]/N2599_35530 [potA] + N2599_35525 [potB] + N2599_15855 [potC]/N2599_35520 [potC] + N2599_35535 [potD] (relation type not given)
  Thiamine is linked to the complex of N2599_17290 [thiQ] + thiP + thiB (relation type not given)
  Fe3+ is linked to the complex of N2599_06410 [afuC] group (N2599_06410 [afuC], N2599_17130 [afuC], N2599_25535 [afuC], N2599_31790 [afuC]) + N2599_06405 [afuB] group (N2599_06405 [afuB], N2599_17135 [afuB], N2599_25540 [afuB], N2599_31780 [afuB]) + N2599_06400 [afuA] group (N2599_06400 [afuA], N2599_14925 [afuA], N2599_17140 [afuA], N2599_25545 [afuA], N2599_31785 [afuA]) (relation type not given)
  Molybdate is linked to the complex of modC + modB + modA (relation type not given)
  L-Cystine is linked to the complex of N2599_17400 [tcyC] + N2599_17395 [tcyB] + N2599_17390 [tcyA] (relation type not given)
  L-Amino acid is linked to the complex of N2599_09285 [aapP]/N2599_33455 [aapP]/N2599_37430 [aapP] + N2599_09280 [aapM]/N2599_33460 [aapM] + N2599_09275 [aapQ]/N2599_33465 [aapQ] + N2599_09270 [aapJ]/N2599_33470 [aapJ] (relation type not given)
  L-Cystine is linked to the complex of N2599_05745 [tcyN] + N2599_05730 [tcyM] + N2599_05735 [tcyL] + N2599_05740 [tcyK] (relation type not given)
  Putrescine is linked to the complex of N2599_01650 [potI] + N2599_01640 [potG] + N2599_01635 [potF] + N2599_01645 [potH] (relation type not given)
  Maltose/Maltodextrin is linked to ugpC group (ugpC, N2599_05045 [malK], N2599_15460 [malK], N2599_21130 [malK], N2599_23380 [malK], N2599_30780 [malK], N2599_06810 [msmX], N2599_13575 [msmX], N2599_13580 [msmX], N2599_15550 [msmX], N2599_19875 [msmX], N2599_21935 [msmX], N2599_24010 [msmX], N2599_24835 [msmX], N2599_24840 [msmX], N2599_25315 [msmX], N2599_25860 [msmX], N2599_26690 [msmX], N2599_32615 [msmX], N2599_33375 [msmX]) (relation type not given)
  Betaine/Choline/L-Proline is linked to the complex of choV group (choV, proV, N2599_04830 [proV], N2599_31460 [proV], N2599_31530 [proV]) + choW group (choW, N2599_04835 [proW], N2599_31450 [proW], N2599_31455 [proW], N2599_31525 [proW], N2599_34440 [proW]) + choX group (choX, N2599_04840 [proX], N2599_06360 [proX], N2599_06640 [proX], N2599_11875 [proX], N2599_31465 [proX], N2599_31520 [proX], N2599_34435 [proX], N2599_35015 [proX]) (relation type not given)
  Betaine/Choline/L-Proline is linked to the complex of N2599_00575 [opuA] + N2599_00570 [opuBD]/N2599_00580 [opuBD] + N2599_00585 [opuC] (relation type not given)
  Galactose oligosaccharide/Cyclomaltodextrin/Maltodextrin is linked to ugpC group (relation type not given)
  L-Valine/L-Leucine/L-Isoleucine is linked to the complex of N2599_12940 [livF] group (N2599_12940 [livF], N2599_23185 [livF], N2599_24545 [livF], N2599_34280 [livF]) + N2599_34375 [livG] group (N2599_34375 [livG], N2599_12945 [livG], N2599_23190 [livG], N2599_24540 [livG], N2599_34285 [livG]) + livM group (livM, N2599_23195 [livM], N2599_24555 [livM], N2599_34290 [livM]) + N2599_04615 [livH] group (N2599_04615 [livH], N2599_12955 [livH], N2599_23200 [livH], N2599_24550 [livH], N2599_34295 [livH], N2599_34370 [livH]) + N2599_07840 [livK] group (N2599_07840 [livK], N2599_11910 [livK], N2599_12930 [livK], N2599_20930 [livK], N2599_23205 [livK], N2599_24535 [livK], N2599_34300 [livK], N2599_34365 [livK]) (relation type not given)
  Melibiose/Raffinose/Isomaltotriose is linked to the complex of N2599_06810 [msmX] group (ugpC, N2599_06810 [msmX], N2599_13575 [msmX], N2599_13580 [msmX], N2599_15550 [msmX], N2599_19875 [msmX], N2599_21935 [msmX], N2599_24010 [msmX], N2599_24835 [msmX], N2599_24840 [msmX], N2599_25315 [msmX], N2599_25860 [msmX], N2599_26690 [msmX], N2599_32615 [msmX], N2599_33375 [msmX]) + N2599_05035 [msmG]/N2599_24760 [msmG]/N2599_27955 [msmG] + N2599_05030 [msmF]/N2599_24755 [msmF]/N2599_27950 [msmF] + N2599_05025 [msmE]/N2599_24750 [msmE]/N2599_27945 [msmE] (relation type not given)
  Lactose/L-Arabinose is linked to the complex of ugpC + N2599_15670 [lacG] + N2599_15675 [lacF] + N2599_15680 [lacE] (relation type not given)
  Mannitol/D-Sorbitol is linked to the complex of ugpC group + N2599_15465 [smoG] + N2599_15470 [smoF] + N2599_15475 [smoE] (relation type not given)
  D-Methionine is linked to the complex of N2599_15260 [metN] + N2599_15255 [metI] + N2599_15250 [metQ] (relation type not given)
  Urea is linked to the complex of urtE + urtD + urtC + urtB + urtA (relation type not given)
  Sucrose/Maltose/alpha,alpha-Trehalose is linked to the complex of N2599_01535 [aglE] + N2599_06810 [msmX] group + N2599_01545 [aglG] + N2599_01540 [aglF] (relation type not given)
  Digalacturonate is linked to the complex of N2599_15720 [aguG] group (N2599_15720 [aguG], N2599_21315 [aguG], N2599_32270 [aguG], N2599_33925 [aguG]) + N2599_15715 [aguF] group (N2599_15715 [aguF], N2599_21320 [aguF], N2599_32275 [aguF], N2599_33920 [aguF]) + N2599_15710 [aguE] group (N2599_15710 [aguE], N2599_21345 [aguE], N2599_32280 [aguE], N2599_33915 [aguE]) (relation type not given)
  Aldotetraouronic acid is linked to the complex of N2599_31740 [lplC] + N2599_31745 [lplB] + N2599_31735 [lplA] (relation type not given)
  Oligopeptide is linked to the complex of N2599_11950 [oppF] + N2599_11945 [oppD] + N2599_11940 [oppC] + N2599_11935 [oppB] + N2599_11930 [oppA] (relation type not given)
  Dipeptide/Heme/5-Aminolevulinate is linked to the complex of N2599_01745 [dppF] + N2599_01740 [dppD] + N2599_01735 [dppC] + N2599_01730 [dppB] + N2599_01725 [dppA] (relation type not given)
  alpha,alpha-Trehalose/Maltose is linked to the complex of N2599_05045 [malK] group (ugpC, N2599_05045 [malK], N2599_15460 [malK], N2599_21130 [malK], N2599_23380 [malK], N2599_30780 [malK]) + N2599_22990 [thuG]/N2599_30790 [thuG] + N2599_22985 [thuF]/N2599_30785 [thuF] + N2599_22980 [thuE]/N2599_30775 [thuE] (relation type not given)
  Cellobiose is linked to N2599_06810 [msmX] group (relation type not given)
  alpha-1,5-L-Arabinobiose/alpha-1,5-L-Arabinotriose/alpha-1,5-L-Arabinotetraose is linked to N2599_06810 [msmX] group (relation type not given)
  Chitobiose is linked to N2599_06810 [msmX] group (relation type not given)
  Phospholipid is linked to the complex of N2599_07525 [mlaF] + N2599_07520 [mlaE] + N2599_07530 [mlaD] (relation type not given)
  D-Glucose/D-Mannose is linked to the complex of N2599_06810 [msmX] group + N2599_06805 [gtsC]/N2599_15555 [gtsC]/N2599_33370 [gtsC] + N2599_06800 [gtsB]/N2599_15560 [gtsB]/N2599_33365 [gtsB] + N2599_06795 [gtsA]/N2599_15565 [gtsA]/N2599_33360 [gtsA] (relation type not given)
  Adenosine/Inosine/Uridine is linked to the complex of N2599_08835 [bmpA] group (N2599_08835 [bmpA], N2599_19300 [bmpA], N2599_26565 [bmpA], N2599_33330 [bmpA], N2599_37215 [bmpA]) + N2599_08840 [nupC] group (N2599_08840 [nupC], N2599_19315 [nupC], N2599_26575 [nupC], N2599_33345 [nupC]) + N2599_08850 [nupA] group (N2599_08850 [nupA], N2599_19305 [nupA], N2599_26585 [nupA], N2599_33335 [nupA], N2599_37220 [nupA]) + N2599_08845 [nupB] group (N2599_08845 [nupB], N2599_19310 [nupB], N2599_26570 [nupB], N2599_33340 [nupB], N2599_37225 [nupB]) (relation type not given)
  D-Xylose is linked to the complex of N2599_12375 [xylG]/N2599_28200 [xylG] + N2599_12370 [xylH]/N2599_28195 [xylH] + xylF/N2599_28205 [xylF] (relation type not given)
  AI-2/D-Ribose/D-Xylose is linked to the complex of N2599_00615 [rbsA] group (N2599_00615 [rbsA], N2599_15290 [rbsA], N2599_27390 [rbsA], N2599_28115 [rbsA], N2599_28545 [rbsA], N2599_31840 [rbsA], N2599_32040 [rbsA], N2599_33260 [rbsA]) + N2599_00610 [rbsC] group (N2599_00610 [rbsC], N2599_15285 [rbsC], N2599_27395 [rbsC], N2599_28120 [rbsC], N2599_28125 [rbsC], N2599_28540 [rbsC], N2599_28640 [rbsC], N2599_31850 [rbsC], N2599_32035 [rbsC], N2599_33255 [rbsC]) + N2599_00620 [rbsB] group (N2599_00620 [rbsB], N2599_15280 [rbsB], N2599_28110 [rbsB], N2599_28550 [rbsB], N2599_28655 [rbsB], N2599_31845 [rbsB], N2599_32045 [rbsB], N2599_33250 [rbsB]) (relation type not given)
  D-Galactofuranose is linked to the complex of N2599_08830 [ytfQ] + N2599_08825 [ytfR] + yjfF/N2599_08820 [ytfT] (relation type not given)
  D-Fructose is linked to the complex of N2599_00490 [frcA] + N2599_00485 [frcC] + N2599_00480 [frcB] (relation type not given)
  D-Rhamnose is linked to the complex of N2599_24595 [rhaT] + N2599_24585 [rhaQ] + N2599_24590 [rhaP] + rhaS (relation type not given)
  Erythritol is linked to the complex of N2599_21460 [eryE]/N2599_32130 [eryE] + N2599_21455 [eryF]/N2599_32125 [eryF] + N2599_21470 [eryG]/N2599_32120 [eryG] (relation type not given)
  sn-Glycerol 3-phosphate is linked to the complex of N2599_20280 [ugpC] group (ugpC, N2599_20280 [ugpC], N2599_25510 [ugpC], N2599_29045 [ugpC], N2599_33280 [ugpC]) + ugpE group (ugpE, N2599_24050 [ugpE], N2599_29030 [ugpE], N2599_33275 [ugpE]) + ugpA group (ugpA, N2599_24045 [ugpA], N2599_29035 [ugpA], N2599_33270 [ugpA]) + ugpB group (ugpB, N2599_24040 [ugpB], N2599_29040 [ugpB], N2599_33265 [ugpB]) (relation type not given)
  myo-Inositol is linked to the complex of N2599_17595 [inositol transport system ATP-binding protein] + N2599_17590 [inositol transport system permease protein] + N2599_17600 [inositol transport system substrate-binding protein] (relation type not given)
  Inositol 1-phosphate is linked to the complex of N2599_27140 [inoK] + N2599_27135 [inoG] + N2599_27130 [inoF] + N2599_27125 [inoE] (relation type not given)
  Glycerol is linked to the complex of N2599_15615 [glpS] + N2599_15600 [glpQ] + N2599_15605 [glpP] + N2599_15590 [glpV] + N2599_15610 [glpT] (relation type not given)

Genes:
  N2599_24230: sulfate ABC transporter substrate-binding protein [K23163]
  cysT (N2599_24225): sulfate ABC transporter permease subunit CysT [K02046]
  cysW (N2599_24220): sulfate ABC transporter permease subunit CysW [K02047]
  N2599_24215: sulfate/molybdate ABC transporter ATP-binding protein [K02045; EC 7.3.2.3]
  N2599_27875: ABC transporter substrate-binding protein [K15576]
  ntrB (N2599_27880): nitrate ABC transporter permease [K15577]
  N2599_27885: ABC transporter ATP-binding protein [K15578; EC 7.3.2.4]
  tauA (N2599_22935): taurine ABC transporter substrate-binding protein [K15551]
  N2599_22925: ABC transporter permease subunit [K15552]
  N2599_22930: ABC transporter ATP-binding protein [K10831; EC 7.6.2.7]
  N2599_06935: ABC transporter substrate-binding protein [K15553]
  N2599_07260: aliphatic sulfonate ABC transporter substrate-binding protein [K15553]
  N2599_32415: ABC transporter substrate-binding protein [K15553]
  N2599_06925: ABC transporter permease [K15554]
  N2599_07270: ABC transporter permease subunit [K15554]
  N2599_32425: ABC transporter permease [K15554]
  N2599_06930: ABC transporter ATP-binding protein [K15555; EC 7.6.2.14]
  N2599_07275: ATP-binding cassette domain-containing protein [K15555; EC 7.6.2.14]
  N2599_32420: ABC transporter ATP-binding protein [K15555; EC 7.6.2.14]
  N2599_35855: ABC transporter ATP-binding protein [K15555; EC 7.6.2.14]
  modA (N2599_09865): molybdate ABC transporter substrate-binding protein [K02020]
  modA (N2599_17720): molybdate ABC transporter substrate-binding protein [K02020]
  modB (N2599_17725): molybdate ABC transporter permease subunit [K02018]
  modC (N2599_17730): molybdenum ABC transporter ATP-binding protein [K02017; EC 7.3.2.5]
  N2599_06400: ABC transporter substrate-binding protein [K02012]
  N2599_14925: ABC transporter substrate-binding protein [K02012]
  N2599_17140: iron ABC transporter substrate-binding protein [K02012]
  N2599_25545: ABC transporter substrate-binding protein [K02012]
  N2599_31785: Fe(3+) ABC transporter substrate-binding protein [K02012]
  N2599_06405: iron ABC transporter permease [K02011]
  N2599_17135: iron ABC transporter permease [K02011]
  N2599_25540: iron ABC transporter permease [K02011]
  N2599_31780: iron ABC transporter permease [K02011]
  N2599_06410: ABC transporter ATP-binding protein [K02010; EC 7.2.2.7]
  N2599_17130: ABC transporter ATP-binding protein [K02010; EC 7.2.2.7]
  N2599_25535: ABC transporter ATP-binding protein [K02010; EC 7.2.2.7]
  N2599_31790: ABC transporter ATP-binding protein [K02010; EC 7.2.2.7]
  thiB (N2599_17280): thiamine ABC transporter substrate binding subunit [K02064]
  thiP (N2599_17285): thiamine/thiamine pyrophosphate ABC transporter permease ThiP [K02063]
  N2599_17290: ATP-binding cassette domain-containing protein [K02062; EC 7.6.2.15]
  N2599_35535: ABC transporter substrate-binding protein [K11069]
  N2599_15855: ABC transporter permease [K11070]
  N2599_35520: ABC transporter permease [K11070]
  N2599_35525: ABC transporter permease [K11071]
  N2599_15845: ABC transporter ATP-binding protein [K11072; EC 7.6.2.11]
  N2599_35530: ABC transporter ATP-binding protein [K11072; EC 7.6.2.11]
  N2599_01635: polyamine ABC transporter substrate-binding protein [K11073]
  N2599_01650: ABC transporter permease subunit [K11074]
  N2599_01645: ABC transporter permease subunit [K11075]
  N2599_01640: ABC transporter ATP-binding protein [K11076; EC 7.6.2.16]
  N2599_04840: ABC transporter substrate-binding protein [K02002]
  N2599_06360: amino acid-binding protein [K02002]
  N2599_06640: ABC transporter substrate-binding protein [K02002]
  N2599_11875: choline ABC transporter substrate-binding protein [K02002]
  N2599_31465: glycine betaine ABC transporter substrate-binding protein [K02002]
  N2599_31520: ABC transporter substrate-binding protein [K02002]
  choX (N2599_32395): choline ABC transporter substrate-binding protein [K02002]
  N2599_34435: glycine betaine ABC transporter substrate-binding protein [K02002]
  N2599_35015: hypothetical protein [K02002]
  N2599_04835: proline/glycine betaine ABC transporter permease [K02001]
  choW (N2599_11880): choline ABC transporter permease subunit [K02001]
  N2599_31450: ABC transporter permease subunit [K02001]
  N2599_31455: ABC transporter permease subunit [K02001]
  N2599_31525: proline/glycine betaine ABC transporter permease [K02001]
  N2599_34440: proline/glycine betaine ABC transporter permease [K02001]
  N2599_04830: glycine betaine/L-proline ABC transporter ATP-binding protein [K02000; EC 7.6.2.9]
  choV (N2599_11885): choline ABC transporter ATP-binding protein [K02000; EC 7.6.2.9]
  N2599_31460: glycine betaine/L-proline ABC transporter ATP-binding protein [K02000; EC 7.6.2.9]
  N2599_31530: glycine betaine/L-proline ABC transporter ATP-binding protein [K02000; EC 7.6.2.9]
  proV (N2599_34445): glycine betaine/L-proline ABC transporter ATP-binding protein ProV [K02000; EC 7.6.2.9]
  N2599_00585: ABC transporter substrate-binding protein [K05845]
  N2599_00570: ABC transporter permease [K05846]
  N2599_00580: ABC transporter permease [K05846]
  N2599_00575: ABC transporter ATP-binding protein [K05847; EC 7.6.2.9]
  N2599_05045: ATP-binding cassette domain-containing protein [K10111; EC 7.5.2.-]
  N2599_15460: ABC transporter ATP-binding protein [K10111; EC 7.5.2.-]
  ugpC (N2599_15725): sn-glycerol-3-phosphate ABC transporter ATP-binding protein UgpC [K10111; EC 7.5.2.-]
  ugpC (N2599_18740): sn-glycerol-3-phosphate ABC transporter ATP-binding protein UgpC [K10111; EC 7.5.2.-]
  N2599_21130: ABC transporter ATP-binding protein [K10111; EC 7.5.2.-]
  ugpC (N2599_21325): sn-glycerol-3-phosphate ABC transporter ATP-binding protein UgpC [K10111; EC 7.5.2.-]
  ugpC (N2599_22995): sn-glycerol-3-phosphate ABC transporter ATP-binding protein UgpC [K10111; EC 7.5.2.-]
  N2599_23380: ABC transporter ATP-binding protein [K10111; EC 7.5.2.-]
  ugpC (N2599_25025): sn-glycerol-3-phosphate ABC transporter ATP-binding protein UgpC [K10111; EC 7.5.2.-]
  N2599_30780: ABC transporter ATP-binding protein [K10111; EC 7.5.2.-]
  ugpC (N2599_30820): sn-glycerol-3-phosphate ABC transporter ATP-binding protein UgpC [K10111; EC 7.5.2.-]
  ugpC (N2599_32285): sn-glycerol-3-phosphate ABC transporter ATP-binding protein UgpC [K10111; EC 7.5.2.-]
  ugpC (N2599_33515): sn-glycerol-3-phosphate ABC transporter ATP-binding protein UgpC [K10111; EC 7.5.2.-]
  ugpC (N2599_33930): sn-glycerol-3-phosphate ABC transporter ATP-binding protein UgpC [K10111; EC 7.5.2.-]
  ugpC (N2599_06140): sn-glycerol-3-phosphate ABC transporter ATP-binding protein UgpC [K10112; EC 7.5.2.-]
  N2599_06810: ABC transporter ATP-binding protein [K10112; EC 7.5.2.-]
  N2599_13575: ABC transporter ATP-binding protein [K10112; EC 7.5.2.-]
  N2599_13580: ABC transporter ATP-binding protein [K10112; EC 7.5.2.-]
  N2599_15550: ABC transporter ATP-binding protein [K10112; EC 7.5.2.-]
  N2599_19875: ABC transporter ATP-binding protein [K10112; EC 7.5.2.-]
  ugpC (N2599_20170): sn-glycerol-3-phosphate ABC transporter ATP-binding protein UgpC [K10112; EC 7.5.2.-]
  ugpC (N2599_20225): sn-glycerol-3-phosphate ABC transporter ATP-binding protein UgpC [K10112; EC 7.5.2.-]
  ugpC (N2599_20920): sn-glycerol-3-phosphate ABC transporter ATP-binding protein UgpC [K10112; EC 7.5.2.-]
  N2599_21935: ABC transporter ATP-binding protein [K10112; EC 7.5.2.-]
  N2599_24010: ABC transporter ATP-binding protein [K10112; EC 7.5.2.-]
  ugpC (N2599_24200): sn-glycerol-3-phosphate ABC transporter ATP-binding protein UgpC [K10112; EC 7.5.2.-]
  N2599_24835: ABC transporter ATP-binding protein [K10112; EC 7.5.2.-]
  N2599_24840: ABC transporter ATP-binding protein [K10112; EC 7.5.2.-]
  N2599_25315: ABC transporter ATP-binding protein [K10112; EC 7.5.2.-]
  ugpC (N2599_25800): sn-glycerol-3-phosphate ABC transporter ATP-binding protein UgpC [K10112; EC 7.5.2.-]
  N2599_25860: ABC transporter ATP-binding protein [K10112; EC 7.5.2.-]
  N2599_26690: ABC transporter ATP-binding protein [K10112; EC 7.5.2.-]
  ugpC (N2599_27690): sn-glycerol-3-phosphate ABC transporter ATP-binding protein UgpC [K10112; EC 7.5.2.-]
  ugpC (N2599_27960): sn-glycerol-3-phosphate ABC transporter ATP-binding protein UgpC [K10112; EC 7.5.2.-]
  ugpC (N2599_28455): sn-glycerol-3-phosphate ABC transporter ATP-binding protein UgpC [K10112; EC 7.5.2.-]
  ugpC (N2599_31375): sn-glycerol-3-phosphate ABC transporter ATP-binding protein UgpC [K10112; EC 7.5.2.-]
  ugpC (N2599_31750): sn-glycerol-3-phosphate ABC transporter ATP-binding protein UgpC [K10112; EC 7.5.2.-]
  ugpC (N2599_32475): sn-glycerol-3-phosphate ABC transporter ATP-binding protein UgpC [K10112; EC 7.5.2.-]
  N2599_32615: ABC transporter ATP-binding protein [K10112; EC 7.5.2.-]
  N2599_33375: ABC transporter ATP-binding protein [K10112; EC 7.5.2.-]
  N2599_05025: ABC transporter substrate-binding protein [K10117]
  N2599_24750: ABC transporter substrate-binding protein [K10117]
  N2599_27945: extracellular solute-binding protein [K10117]
  N2599_05030: sugar ABC transporter permease [K10118]
  N2599_24755: sugar ABC transporter permease [K10118]
  N2599_27950: sugar ABC transporter permease [K10118]
  N2599_05035: carbohydrate ABC transporter permease [K10119]
  N2599_24760: carbohydrate ABC transporter permease [K10119]
  N2599_27955: carbohydrate ABC transporter permease [K10119]
  N2599_15680: ABC transporter substrate-binding protein [K10188]
  N2599_15675: sugar ABC transporter permease [K10189]
  N2599_15670: carbohydrate ABC transporter permease [K10190]
  ugpC (N2599_15665): sn-glycerol-3-phosphate ABC transporter ATP-binding protein UgpC [K10191]
  N2599_15475: sugar ABC transporter substrate-binding protein [K10227]
  N2599_15470: sugar ABC transporter permease [K10228]
  N2599_15465: carbohydrate ABC transporter permease [K10229]
  N2599_01535: ABC transporter substrate-binding protein [K10232]
  N2599_01540: sugar ABC transporter permease [K10233]
  N2599_01545: carbohydrate ABC transporter permease [K10234]
  ugpC (N2599_01555): sn-glycerol-3-phosphate ABC transporter ATP-binding protein UgpC [K10235]
  N2599_15710: ABC transporter substrate-binding protein [K17241]
  N2599_21345: ABC transporter substrate-binding protein [K17241]
  N2599_32280: extracellular solute-binding protein [K17241]
  N2599_33915: ABC transporter substrate-binding protein [K17241]
  N2599_15715: sugar ABC transporter permease [K17242]
  N2599_21320: sugar ABC transporter permease [K17242]
  N2599_32275: sugar ABC transporter permease [K17242]
  N2599_33920: sugar ABC transporter permease [K17242]
  N2599_15720: carbohydrate ABC transporter permease [K17243]
  N2599_21315: carbohydrate ABC transporter permease [K17243]
  N2599_32270: carbohydrate ABC transporter permease [K17243]
  N2599_33925: carbohydrate ABC transporter permease [K17243]
  N2599_31735: extracellular solute-binding protein [K17318]
  N2599_31745: sugar ABC transporter permease [K17319]
  N2599_31740: carbohydrate ABC transporter permease [K17320]
  N2599_22980: ABC transporter substrate-binding protein [K10236]
  N2599_30775: ABC transporter substrate-binding protein [K10236]
  N2599_22985: sugar ABC transporter permease [K10237]
  N2599_30785: sugar ABC transporter permease [K10237]
  N2599_22990: carbohydrate ABC transporter permease [K10238]
  N2599_30790: carbohydrate ABC transporter permease [K10238]
  chvE (N2599_12275): sugar ABC transporter substrate-binding protein [K10546]
  gguB (N2599_12285): sugar ABC transporter permease [K10547]
  gguA (N2599_12280): sugar ABC transporter ATP-binding protein [K10548; EC 7.5.2.-]
  N2599_07530: MCE family protein [K02067]
  N2599_07520: MlaE family lipid ABC transporter permease subunit [K02066]
  N2599_07525: ABC transporter ATP-binding protein [K02065]
  N2599_08835: BMP family ABC transporter substrate-binding protein [K07335]
  N2599_19300: BMP family ABC transporter substrate-binding protein [K07335]
  N2599_26565: BMP family ABC transporter substrate-binding protein [K07335]
  N2599_33330: BMP family ABC transporter substrate-binding protein [K07335]
  N2599_37215: BMP family ABC transporter substrate-binding protein [K07335]
  N2599_08845: ABC transporter permease [K23535]
  N2599_19310: ABC transporter permease [K23535]
  N2599_26570: ABC transporter permease [K23535]
  N2599_33340: ABC transporter permease [K23535]
  N2599_37225: ABC transporter permease [K23535]
  N2599_08840: ABC transporter permease [K23536]
  N2599_19315: ABC transporter permease [K23536]
  N2599_26575: ABC transporter permease [K23536]
  N2599_33345: ABC transporter permease [K23536]
  N2599_08850: ABC transporter ATP-binding protein [K23537]
  N2599_19305: ABC transporter ATP-binding protein [K23537]
  N2599_26585: ABC transporter ATP-binding protein [K23537]
  N2599_33335: ABC transporter ATP-binding protein [K23537]
  N2599_37220: ATP-binding cassette domain-containing protein [K23537]
  N2599_06795: ABC transporter substrate-binding protein [K17315]
  N2599_15565: ABC transporter substrate-binding protein [K17315]
  N2599_33360: ABC transporter substrate-binding protein [K17315]
  N2599_06800: sugar ABC transporter permease [K17316]
  N2599_15560: sugar ABC transporter permease [K17316]
  N2599_33365: sugar ABC transporter permease [K17316]
  N2599_06805: carbohydrate ABC transporter permease [K17317]
  N2599_15555: carbohydrate ABC transporter permease [K17317]
  N2599_33370: carbohydrate ABC transporter permease [K17317]
  N2599_00620: ABC transporter substrate-binding protein [K10439]
  N2599_15280: substrate-binding domain-containing protein [K10439]
  N2599_28110: sugar ABC transporter substrate-binding protein [K10439]
  N2599_28550: substrate-binding domain-containing protein [K10439]
  N2599_28655: substrate-binding domain-containing protein [K10439]
  N2599_31845: sugar ABC transporter substrate-binding protein [K10439]
  N2599_32045: substrate-binding domain-containing protein [K10439]
  N2599_33250: substrate-binding domain-containing protein [K10439]
  N2599_00610: ABC transporter permease [K10440]
  N2599_15285: ABC transporter permease [K10440]
  N2599_27395: ABC transporter permease [K10440]
  N2599_28120: ABC transporter permease [K10440]
  N2599_28125: ABC transporter permease [K10440]
  N2599_28540: ABC transporter permease [K10440]
  N2599_28640: ABC transporter permease [K10440]
  N2599_31850: ABC transporter permease [K10440]
  N2599_32035: ABC transporter permease [K10440]
  N2599_33255: ABC transporter permease [K10440]
  N2599_00615: sugar ABC transporter ATP-binding protein [K10441; EC 7.5.2.7]
  N2599_15290: sugar ABC transporter ATP-binding protein [K10441; EC 7.5.2.7]
  N2599_27390: ATP-binding cassette domain-containing protein [K10441; EC 7.5.2.7]
  N2599_28115: sugar ABC transporter ATP-binding protein [K10441; EC 7.5.2.7]
  N2599_28545: ATP-binding cassette domain-containing protein [K10441; EC 7.5.2.7]
  N2599_31840: sugar ABC transporter ATP-binding protein [K10441; EC 7.5.2.7]
  N2599_32040: sugar ABC transporter ATP-binding protein [K10441; EC 7.5.2.7]
  N2599_33260: sugar ABC transporter ATP-binding protein [K10441; EC 7.5.2.7]
  N2599_08830: ABC transporter substrate-binding protein [K23508]
  yjfF (N2599_08815): sugar ABC transporter permease YjfF [K23509]
  N2599_08820: ABC transporter permease [K23509]
  N2599_08825: sugar ABC transporter ATP-binding protein [K10820; EC 7.5.2.9]
  xylF (N2599_12365): D-xylose ABC transporter substrate-binding protein [K10543]
  N2599_28205: sugar ABC transporter substrate-binding protein [K10543]
  N2599_12370: sugar ABC transporter permease [K10544]
  N2599_28195: sugar ABC transporter permease [K10544]
  N2599_12375: ATP-binding cassette domain-containing protein [K10545; EC 7.5.2.10]
  N2599_28200: ATP-binding cassette domain-containing protein [K10545; EC 7.5.2.10]
  N2599_00480: sugar ABC transporter substrate-binding protein [K10552]
  N2599_00485: ABC transporter permease [K10553]
  N2599_00490: ATP-binding cassette domain-containing protein [K10554]
  rhaS (N2599_24600): rhamnose ABC transporter substrate-binding protein [K10559]
  N2599_24590: ABC transporter permease [K10560]
  N2599_24585: ABC transporter permease [K10561]
  N2599_24595: sugar ABC transporter ATP-binding protein [K10562; EC 7.5.2.-]
  N2599_21470: D-ribose ABC transporter substrate-binding protein [K17202]
  N2599_32120: D-ribose ABC transporter substrate-binding protein [K17202]
  N2599_21455: ABC transporter permease [K17203]
  N2599_32125: ABC transporter permease [K17203]
  N2599_21460: sugar ABC transporter ATP-binding protein [K17204]
  N2599_32130: sugar ABC transporter ATP-binding protein [K17204]
  N2599_17600: sugar ABC transporter substrate-binding protein [K17213]
  N2599_17590: ABC transporter permease [K17214]
  N2599_17595: sugar ABC transporter ATP-binding protein [K17215]
  N2599_27125: extracellular solute-binding protein [K17237]
  N2599_27130: sugar ABC transporter permease [K17238]
  N2599_27135: carbohydrate ABC transporter permease [K17239]
  N2599_27140: ABC transporter ATP-binding protein [K17240]
  N2599_15590: ABC transporter substrate-binding protein [K17321]
  N2599_15605: sugar ABC transporter permease [K17322]
  N2599_15600: carbohydrate ABC transporter permease [K17323]
  N2599_15615: ABC transporter ATP-binding protein [K17324]
  N2599_15610: ABC transporter ATP-binding protein [K17325]
  ugpB (N2599_20265): sn-glycerol-3-phosphate ABC transporter substrate-binding protein UgpB [K05813]
  N2599_24040: extracellular solute-binding protein [K05813]
  ugpB (N2599_25525): sn-glycerol-3-phosphate ABC transporter substrate-binding protein UgpB [K05813]
  N2599_29040: extracellular solute-binding protein [K05813]
  N2599_33265: extracellular solute-binding protein [K05813]
  ugpA (N2599_20270): sn-glycerol-3-phosphate ABC transporter permease UgpA [K05814]
  N2599_24045: sugar ABC transporter permease [K05814]
  ugpA (N2599_25520): sn-glycerol-3-phosphate ABC transporter permease UgpA [K05814]
  N2599_29035: ABC transporter permease subunit [K05814]
  N2599_33270: sugar ABC transporter permease [K05814]
  ugpE (N2599_20275): sn-glycerol-3-phosphate ABC transporter permease UgpE [K05815]
  N2599_24050: ABC transporter permease subunit [K05815]
  ugpE (N2599_25515): sn-glycerol-3-phosphate ABC transporter permease UgpE [K05815]
  N2599_29030: ABC transporter permease subunit [K05815]
  N2599_33275: ABC transporter permease subunit [K05815]
  N2599_20280: sn-glycerol-3-phosphate import ATP-binding protein UgpC [K05816; EC 7.6.2.10]
  ugpC (N2599_24055): sn-glycerol-3-phosphate ABC transporter ATP-binding protein UgpC [K05816; EC 7.6.2.10]
  N2599_25510: sn-glycerol-3-phosphate import ATP-binding protein UgpC [K05816; EC 7.6.2.10]
  N2599_29045: sn-glycerol-3-phosphate import ATP-binding protein UgpC [K05816; EC 7.6.2.10]
  N2599_33280: sn-glycerol-3-phosphate import ATP-binding protein UgpC [K05816; EC 7.6.2.10]
  N2599_00705: substrate-binding domain-containing protein [K02040]
  pstC (N2599_00710): phosphate ABC transporter permease subunit PstC [K02037]
  pstA (N2599_00715): phosphate ABC transporter permease PstA [K02038]
  pstB (N2599_00720): phosphate ABC transporter ATP-binding protein PstB [K02036; EC 7.3.2.1]
  phnD (N2599_19145): phosphonate ABC transporter substrate-binding protein [K02044]
  phnE (N2599_19135): phosphonate ABC transporter, permease protein PhnE [K02042]
  phnE (N2599_19140): phosphonate ABC transporter, permease protein PhnE [K02042]
  phnC (N2599_19150): phosphonate ABC transporter ATP-binding protein [K02041; EC 7.3.2.2]
  N2599_22410: amino acid ABC transporter ATP-binding protein [K10004; EC 7.4.2.1]
  N2599_22570: transporter substrate-binding domain-containing protein [K10018]
  N2599_22590: transporter substrate-binding domain-containing protein [K10018]
  N2599_22580: ABC transporter permease [K10019]
  N2599_22585: ABC transporter permease subunit [K10020]
  N2599_22575: ATP-binding cassette domain-containing protein [K10021; EC 7.4.2.1]
  N2599_09270: amino acid ABC transporter substrate-binding protein [K09969]
  N2599_33470: transporter substrate-binding domain-containing protein [K09969]
  N2599_09275: amino acid ABC transporter permease [K09970]
  N2599_33465: ABC transporter permease subunit [K09970]
  N2599_09280: amino acid ABC transporter permease [K09971]
  N2599_33460: amino acid ABC transporter permease [K09971]
  N2599_09285: amino acid ABC transporter ATP-binding protein [K09972; EC 7.4.2.1]
  N2599_33455: amino acid ABC transporter ATP-binding protein [K09972; EC 7.4.2.1]
  N2599_37430: amino acid ABC transporter ATP-binding protein [K09972; EC 7.4.2.1]
  N2599_17390: amino acid ABC transporter substrate-binding protein [K02424]
  N2599_17395: amino acid ABC transporter permease [K10009]
  N2599_17400: amino acid ABC transporter ATP-binding protein [K10010; EC 7.4.2.1]
  N2599_05740: amino acid ABC transporter substrate-binding protein [K16957]
  N2599_05735: amino acid ABC transporter permease [K16958]
  N2599_05730: amino acid ABC transporter permease [K16959]
  N2599_05745: amino acid ABC transporter ATP-binding protein [K16960; EC 7.4.2.1]
  N2599_07840: ABC transporter substrate-binding protein [K01999]
  N2599_11910: branched-chain amino acid ABC transporter substrate-binding protein [K01999]
  N2599_12930: branched-chain amino acid ABC transporter substrate-binding protein [K01999]
  N2599_20930: branched-chain amino acid ABC transporter substrate-binding protein [K01999]
  N2599_23205: ABC transporter substrate-binding protein [K01999]
  N2599_24535: ABC transporter substrate-binding protein [K01999]
  N2599_34300: ABC transporter substrate-binding protein [K01999]
  N2599_34365: ABC transporter substrate-binding protein [K01999]
  N2599_04615: branched-chain amino acid ABC transporter permease [K01997]
  N2599_12955: branched-chain amino acid ABC transporter permease [K01997]
  N2599_23200: branched-chain amino acid ABC transporter permease [K01997]
  N2599_24550: branched-chain amino acid ABC transporter permease [K01997]
  N2599_34295: branched-chain amino acid ABC transporter permease [K01997]
  N2599_34370: branched-chain amino acid ABC transporter permease [K01997]
  livM (N2599_12950): high-affinity branched-chain amino acid ABC transporter permease LivM [K01998]
  N2599_23195: branched-chain amino acid ABC transporter permease [K01998]
  N2599_24555: branched-chain amino acid ABC transporter permease [K01998]
  N2599_34290: branched-chain amino acid ABC transporter permease [K01998]
  N2599_34375: branched-chain amino acid ABC transporter ATP-binding protein/permease [K01995]
  N2599_12945: ABC transporter ATP-binding protein [K01995]
  N2599_23190: ABC transporter ATP-binding protein [K01995]
  N2599_24540: ABC transporter ATP-binding protein [K01995]
  N2599_34285: ABC transporter ATP-binding protein [K01995]
  N2599_12940: ABC transporter ATP-binding protein [K01996]
  N2599_23185: ABC transporter ATP-binding protein [K01996]
  N2599_24545: ABC transporter ATP-binding protein [K01996]
  N2599_34280: ATP-binding cassette domain-containing protein [K01996]
  N2599_15250: MetQ/NlpA family ABC transporter substrate-binding protein [K02073]
  N2599_15255: ABC transporter permease [K02072]
  N2599_15260: methionine ABC transporter ATP-binding protein [K02071]
  urtA (N2599_12895): urea ABC transporter substrate-binding protein [K11959]
  urtB (N2599_12890): urea ABC transporter permease subunit UrtB [K11960]
  urtC (N2599_12885): urea ABC transporter permease subunit UrtC [K11961]
  urtD (N2599_12880): urea ABC transporter ATP-binding protein UrtD [K11962]
  urtE (N2599_12875): urea ABC transporter ATP-binding subunit UrtE [K11963]
  N2599_11930: peptide ABC transporter substrate-binding protein [K15580]
  N2599_11935: ABC transporter permease subunit [K15581]
  N2599_11940: ABC transporter permease subunit [K15582]
  N2599_11945: ABC transporter ATP-binding protein [K15583]
  N2599_11950: ATP-binding cassette domain-containing protein [K10823]
  N2599_01725: ABC transporter substrate-binding protein [K12368]
  N2599_01730: ABC transporter permease subunit [K12369]
  N2599_01735: ABC transporter permease subunit [K12370]
  N2599_01740: ABC transporter ATP-binding protein [K12371]
  N2599_01745: ABC transporter ATP-binding protein [K12372]
  N2599_19230: extracellular solute-binding protein [K13893]
